Pathway: Vitamin B6 metabolism - Acinetobacter chinensis
KEGG pathway achi00750
Organism: Acinetobacter chinensis (Prokaryotes > Bacteria > other Gammaproteobacteria > Acinetobacter)
Genes are placed on KEGG's reference pathway by orthology. The organism may not use every step.
Class: Metabolism > Metabolism of cofactors and vitamins

Pyridoxal phosphate biosynthesis, erythrose-4P => pyridoxal-P (module M00124, partly present):
Step 1: D-Erythrose 4-phosphate <=> 4-Phospho-D-erythronate. Reaction R01825. No gene is listed for this step.
Step 2: 4-Phospho-D-erythronate <=> 2-Oxo-3-hydroxy-4-phosphobutanoate. 4-Phospho-D-erythronate + NAD+ <=> 2-Oxo-3-hydroxy-4-phosphobutanoate + NADH + H+ (R04210, EC 1.1.1.290). Catalysed by erythronate-4-phosphate dehydrogenase: CDG60_12565.
Step 3: 2-Oxo-3-hydroxy-4-phosphobutanoate <=> O-Phospho-4-hydroxy-L-threonine. O-Phospho-4-hydroxy-L-threonine + 2-Oxoglutarate <=> 2-Oxo-3-hydroxy-4-phosphobutanoate + L-Glutamate (R05085, EC 2.6.1.52). Catalysed by phosphoserine aminotransferase: CDG60_06530.
Step 4: O-Phospho-4-hydroxy-L-threonine => 2-Amino-3-oxo-4-phosphonooxybutyrate. O-Phospho-4-hydroxy-L-threonine + NAD+ <=> 2-Amino-3-oxo-4-phosphonooxybutyrate + NADH + H+ (R05681, EC 1.1.1.262). Catalysed by 4-hydroxythreonine-4-phosphate dehydrogenase: pdxA (CDG60_04190).
Step 5: 2-Amino-3-oxo-4-phosphonooxybutyrate => 3-Amino-2-oxopropyl phosphate. 2-Amino-3-oxo-4-phosphonooxybutyrate <=> 3-Amino-2-oxopropyl phosphate + CO2 (R07406, EC 1.1.1.262). Catalysed by 4-hydroxythreonine-4-phosphate dehydrogenase: pdxA.
Step 6: 3-Amino-2-oxopropyl phosphate => Pyridoxine phosphate. 3-Amino-2-oxopropyl phosphate + 1-Deoxy-D-xylulose 5-phosphate <=> Pyridoxine phosphate + Orthophosphate + 2 H2O (R05838, EC 2.6.99.2). Catalysed by pyridoxine 5-phosphate synthase: CDG60_06955.
Step 7: Pyridoxine phosphate => Pyridoxal phosphate. Pyridoxine phosphate + Oxygen <=> Hydrogen peroxide + Pyridoxal phosphate (R00278, EC 1.4.3.5). Catalysed by pyridoxamine 5'-phosphate oxidase: pdxH (CDG60_17310).

Further reactions:
- O-Phospho-4-hydroxy-L-threonine => 4-Hydroxy-L-threonine. O-Phospho-4-hydroxy-L-threonine + H2O <=> 4-Hydroxy-L-threonine + Orthophosphate (R05086, EC 4.2.3.1). Catalysed by threonine synthase: CDG60_02030.
- Pyridoxine <=> Pyridoxal. Pyridoxine + Oxygen <=> Pyridoxal + Hydrogen peroxide (R01711, EC 1.4.3.5). Catalysed by pyridoxamine 5'-phosphate oxidase: pdxH.
- Pyridoxamine phosphate => Pyridoxal phosphate. Pyridoxamine phosphate + H2O + Oxygen <=> Pyridoxal phosphate + Ammonia + Hydrogen peroxide (R00277, EC 1.4.3.5). Catalysed by pyridoxamine 5'-phosphate oxidase: pdxH.
- Pyridoxamine <=> Pyridoxal. Pyridoxamine + H2O + Oxygen <=> Pyridoxal + Ammonia + Hydrogen peroxide (R01710, EC 1.4.3.5). Catalysed by pyridoxamine 5'-phosphate oxidase: pdxH.
